Carbohydrate-active enzymes of one genome, by CAZy family (JGI protein ids).
Glycoside Hydrolases (GH) in 191 proteins; GlycosylTransferases (GT) in 102 proteins; Polysaccharide Lyases (PL) in 15 proteins; Carbohydrate Esterases (CE) in 17 proteins; Auxiliary Activitys (AA) in 67 proteins; Carbohydrate-Binding Modules (CBM) in 34 proteins

GH2
  896615
  685106
  760211
GH3
  839194
  797455
  794461
  910184
GH5
  704424
  811072
  792972
  940920
  751938
  373966
  332666
  118737
  459564
  938239
  740845
  790312
  306111
  835505
  459724
  790030
  673591
  762198
  459603
  809880
  724554
  662433
  905156
  718297
GH9
  338079
GH12
  128326
  481877
  865658
GH13
  452223
  704185
  661933
  897992
  25099
  25093
  787617
  945978
  671756
GH13+GH133
  731269
GH13+GT5
  936077
GH15
  773677
GH15+CBM20
  793285
GH16
  741381
  817556
  853020
  480907
  831003
  192673
  900590
  687281
  58222
  665654
  794086
  675952
  810419
  659721
  770383
  745571
  768277
  946270
  443243
  112793
  150935
  684388
  678788
  144851
  438512
  715308
  751687
  814334
  664247
GH17
  675489
  804015
  792771
  661742
GH18
  793521
  731001
  661140
  730736
  943437
  288321
  711215
  44088
  765542
  794115
  947331
GH18+CBM5+CBM5
  663415
GH20
  676267
GH23
  887136
GH24
  170629
  685430
GH25
  178039
GH27
  694287
GH28
  660409
  773856
  706762
  790431
  768546
  725434
  701089
GH30
  751908
  792790
  945977
  678484
GH31
  942840
  841335
  851874
  891053
  945864
  329378
GH35
  179964
GH37
  803002
  659313
GH38
  943308
GH47
  917868
  805312
  946626
  372348
  754822
  917887
  700906
  756594
  801835
  811680
  661130
  818148
  745725
  769160
  677557
GH55
  904269
  944815
GH63
  742197
GH71
  856657
  803020
  659730
  910130
GH72
  816381
GH72+CBM43
  825313
  844089
  834407
  812923
  829340
  815322
GH79
  758604
  864563
  910929
  944527
  771830
  921146
  690858
  661177
  742741
  919246
  945594
  662617
GH85
  811735
GH88
  832006
  722666
GH92
  725705
  104639
  793480
GH95
  675991
GH128
  795686
  108474
  794643
  729096
  754346
GH133
  652860
GH152
  744041
  664490
GH154
  200652
  854598
GH195
  750215
GHnc
  839943
  760587
  833491
  946792
  774318
  805183
  740749
  758299
GT1
  777200
  936231
  828063
  868140
  800679
  52818
GT2
  577417
  702294
  873831
  795319
  804236
  818138
  793944
  690537
  723303
  815219
  816734
  944029
  718533
  741210
  691272
  895106
  835779
  942685
  945126
  749870
  685457
  589995
GT3
  660775
GT4
  939455
  793433
  763672
  808302
GT8
  824028
  290595
  824919
  802689
  840653
  803468
  761103
  533490
  665830
  821282
GT15
  658253
  658171
  946112
GT17
  745855
GT20
  441678
  724046
  791712
  799566
GT21
  665808
GT22
  754397
  229275
  694813
  796628
  746851
GT24
  750037
GT31
  794843
GT32
  661406
GT33
  682958
GT35
  744274
GT39
  679466
  679492
  796365
  882099
  777840
  758873
  840231
  938750
  745697
GT48
  658571
  817940
GT50
  792792
GT57
  793247
  793998
GT58
  748522
GT59
  918530
GT66
  945664
  723712
GT69
  403964
  838346
GT76
  670962
GT90
  840056
  758718
  940779
  813164
  844676
  781854
  67913
  823711
  851852
  753015
  790753
GTnc
  719591
  675976
  524123
  711239
  713023
  837109
  807123
PL8
  743708
PL14
  811266
  788477
  829767
  547878
  761058
  936643
  691861
  365453
  718458
  802707
  789934
PL35
  665982
PL38
  759503
  717922
CE4
  712994
  745295
  883712
  761252
  752623
  802973
  801962
  793897
  813197
  678842
  500490
  772867
CE5
  180300
CE8
  793153
CEnc
  900593
  868379
  14350
AA1
  781911
  737772
  80981
  689159
  701377
  941645
  814801
  843218
  800625
  913911
  799733
  693389
  946878
  844090
  834710
AA2
  774024
  846778
  813885
  813223
AA3
  235348
  798133
  764817
  840471
  680452
  814198
  860809
  433862
  646543
  767228
  802677
  683157
  796872
  846895
  750326
  749797
  728402
  249449
  707744
  833884
AA5
  752518
  774491
  755839
  842824
  897497
  660719
  946147
  797311
  811875
AA6
  739130
  738403
  737116
AA7
  853400
AA9
  334861
  946889
  946252
  668309
  811443
  654695
  226745
  649978
  836795
AA14
  693134
  757812
  752322
  155127
  807421
  80317
CBM1+GH5
  687971
CBM12
  882920
  604873
CBM13
  20613
  823980
  680068
  680118
  797419
  703998
  680173
  698483
  43115
  940622
  814113
  34208
CBM18+GH16
  748400
CBM21
  672269
  941726
  226366
CBM48
  717012
CBM48+GH13
  775696
CBM50
  827398
  802664
CBM50+CBM50
  694733
CBM52+CBM52
  835438
CBMnc
  813837

Together, these records describe Laccaria bicolor D101 v1 (LacbiD101_1).